EMBL GEMs Nocardia amikacinitolerans NBRC 108937: Cell Envelope Biosynthesis
Organism: Nocardia amikacinitolerans NBRC 108937
104 reactions and 56 genes.
The model file names no subsystems; reactions are grouped by the subsystem or pathway that their identifiers have in BiGG, VMH, KEGG or MetaCyc, so a group may be only a fragment of its pathway.

1. 3-oxoacyl-[acyl-carrier-protein] reductase (n-C4:0), EC 1.1.1.100
   Acetoacetyl-ACP + H+ + NADPH ⇌ (3R)-3-Hydroxyacyl-[acyl-carrier protein] + NADP+  (cytosol)
   Genes: WP_067778476.1 or WP_067779129.1 or WP_067782284.1 or WP_067783842.1 or WP_067784440.1 or WP_067788718.1 or WP_067791604.1

2. 3-hydroxyacyl-[acyl-carrier-protein] dehydratase (n-C4:0), EC 4.2.1.58
   (3R)-3-Hydroxyacyl-[acyl-carrier protein] → But-2-enoyl-[acyl-carrier protein] + H2O  (cytosol)

3. Enoyl-[acyl-carrier-protein] reductase (NADH) (n-C4:0), EC 2.3.1.-
   But-2-enoyl-[acyl-carrier protein] + H+ + NADH → Butyryl-ACP (n-C4:0ACP) + NAD+  (cytosol)
   Genes: WP_067786966.1

4. 3-oxoacyl-[acyl-carrier-protein] synthase (n-C6:0), EC 2.3.1.86
   Butyryl-ACP (n-C4:0ACP) + H+ + Malonyl-[acyl-carrier protein] → 3-Oxohexanoyl-[acyl-carrier protein] + Acyl carrier protein + CO2  (cytosol)
   Genes: WP_067783287.1 or WP_067787003.1 or WP_067793152.1

5. 3-oxoacyl-[acyl-carrier-protein] reductase (n-C6:0), EC 2.3.1.86
   3-Oxohexanoyl-[acyl-carrier protein] + H+ + NADPH ⇌ (R)-3-Hydroxyhexanoyl-[acyl-carrier protein] + NADP+  (cytosol)
   Genes: WP_067778476.1 or WP_067779129.1 or WP_067782284.1 or WP_067783842.1 or WP_067784440.1 or WP_067788718.1 or WP_067791604.1

6. 3-hydroxyacyl-[acyl-carrier-protein] dehydratase (n-C6:0), EC 4.2.1.59
   (R)-3-Hydroxyhexanoyl-[acyl-carrier protein] → H2O + Trans-Hex-2-enoyl-[acyl-carrier protein]  (cytosol)

7. Enoyl-[acyl-carrier-protein] reductase (NADH) (n-C6:0), EC 2.3.1.-
   H+ + NADH + Trans-Hex-2-enoyl-[acyl-carrier protein] → Hexanoyl-ACP (n-C6:0ACP) + NAD+  (cytosol)
   Genes: WP_067786966.1

8. 3-oxoacyl-[acyl-carrier-protein] synthase (n-C8:0), EC 2.3.1.86
   H+ + Hexanoyl-ACP (n-C6:0ACP) + Malonyl-[acyl-carrier protein] → 3-Oxooctanoyl-[acyl-carrier protein] + Acyl carrier protein + CO2  (cytosol)
   Genes: WP_067783287.1 or WP_067787003.1 or WP_067793152.1

9. 3-oxoacyl-[acyl-carrier-protein] reductase (n-C8:0), EC 2.3.1.86
   3-Oxooctanoyl-[acyl-carrier protein] + H+ + NADPH ⇌ (R)-3-Hydroxyoctanoyl-[acyl-carrier protein] + NADP+  (cytosol)
   Genes: WP_067778476.1 or WP_067779129.1 or WP_067782284.1 or WP_067783842.1 or WP_067784440.1 or WP_067788718.1 or WP_067791604.1

10. 3-hydroxyacyl-[acyl-carrier-protein] dehydratase (n-C8:0), EC 4.2.1.59
   (R)-3-Hydroxyoctanoyl-[acyl-carrier protein] → H2O + Trans-Oct-2-enoyl-[acyl-carrier protein]  (cytosol)

11. Enoyl-[acyl-carrier-protein] reductase (NADH) (n-C8:0), EC 2.3.1.-
   H+ + NADH + Trans-Oct-2-enoyl-[acyl-carrier protein] → NAD+ + Octanoyl-ACP (n-C8:0ACP)  (cytosol)
   Genes: WP_067786966.1

12. 3-oxoacyl-[acyl-carrier-protein] synthase (n-C10:0), EC 2.3.1.86
   H+ + Malonyl-[acyl-carrier protein] + Octanoyl-ACP (n-C8:0ACP) → 3-Oxodecanoyl-[acyl-carrier protein] + Acyl carrier protein + CO2  (cytosol)
   Genes: WP_067783287.1 or WP_067787003.1 or WP_067793152.1

13. 3-oxoacyl-[acyl-carrier-protein] reductase (n-C10:0), EC 2.3.1.86
   3-Oxodecanoyl-[acyl-carrier protein] + H+ + NADPH ⇌ (R)-3-Hydroxydecanoyl-[acyl-carrier protein] + NADP+  (cytosol)
   Genes: WP_067778476.1 or WP_067779129.1 or WP_067782284.1 or WP_067783842.1 or WP_067784440.1 or WP_067788718.1 or WP_067791604.1

14. 3-hydroxyacyl-[acyl-carrier-protein] dehydratase (n-C10:0), EC 4.2.1.59
   (R)-3-Hydroxydecanoyl-[acyl-carrier protein] → H2O + Trans-Dec-2-enoyl-[acyl-carrier protein]  (cytosol)

15. Enoyl-[acyl-carrier-protein] reductase (NADH) (n-C10:0), EC 2.3.1.-
   H+ + NADH + Trans-Dec-2-enoyl-[acyl-carrier protein] → Decanoyl-ACP (n-C10:0ACP) + NAD+  (cytosol)
   Genes: WP_067786966.1

16. 3-oxoacyl-[acyl-carrier-protein] synthase (n-C12:0), EC 2.3.1.86
   Decanoyl-ACP (n-C10:0ACP) + H+ + Malonyl-[acyl-carrier protein] → 3-Oxododecanoyl-[acyl-carrier protein] + Acyl carrier protein + CO2  (cytosol)
   Genes: WP_067783287.1 or WP_067787003.1 or WP_067793152.1

17. 3-oxoacyl-[acyl-carrier-protein] reductase (n-C12:0), EC 2.3.1.86
   3-Oxododecanoyl-[acyl-carrier protein] + H+ + NADPH ⇌ (R)-3-Hydroxydodecanoyl-[acyl-carrier protein] + NADP+  (cytosol)
   Genes: WP_067778476.1 or WP_067779129.1 or WP_067782284.1 or WP_067783842.1 or WP_067784440.1 or WP_067788718.1 or WP_067791604.1

18. 3-hydroxyacyl-[acyl-carrier-protein] dehydratase (n-C12:0), EC 4.2.1.59
   (R)-3-Hydroxydodecanoyl-[acyl-carrier protein] → H2O + Trans-Dodec-2-enoyl-[acyl-carrier protein]  (cytosol)

19. Enoyl-[acyl-carrier-protein] reductase (NADH) (n-C12:0), EC 2.3.1.-
   H+ + NADH + Trans-Dodec-2-enoyl-[acyl-carrier protein] → Dodecanoyl-ACP (n-C12:0ACP) + NAD+  (cytosol)
   Genes: WP_067786966.1

20. 3-oxoacyl-[acyl-carrier-protein] synthase (n-C14:0), EC 2.3.1.86
   Dodecanoyl-ACP (n-C12:0ACP) + H+ + Malonyl-[acyl-carrier protein] → 3-Oxotetradecanoyl-[acyl-carrier protein] + Acyl carrier protein + CO2  (cytosol)
   Genes: WP_067783287.1 or WP_067787003.1 or WP_067793152.1

21. 3-oxoacyl-[acyl-carrier-protein] reductase (n-C14:0), EC 2.3.1.86
   3-Oxotetradecanoyl-[acyl-carrier protein] + H+ + NADPH ⇌ (R)-3-Hydroxytetradecanoyl-[acyl-carrier protein] + NADP+  (cytosol)
   Genes: WP_067778476.1 or WP_067779129.1 or WP_067782284.1 or WP_067783842.1 or WP_067784440.1 or WP_067788718.1 or WP_067791604.1

22. 3-hydroxyacyl-[acyl-carrier-protein] dehydratase (n-C14:0), EC 4.2.1.59
   (R)-3-Hydroxytetradecanoyl-[acyl-carrier protein] → H2O + Trans-Tetradec-2-enoyl-[acyl-carrier protein]  (cytosol)

23. Enoyl-[acyl-carrier-protein] reductase (NADH) (n-C14:0), EC 2.3.1.-
   H+ + NADH + Trans-Tetradec-2-enoyl-[acyl-carrier protein] → Myristoyl-ACP (n-C14:0ACP) + NAD+  (cytosol)
   Genes: WP_067786966.1

24. 3-oxoacyl-[acyl-carrier-protein] synthase (n-C16:0), EC 2.3.1.86
   H+ + Malonyl-[acyl-carrier protein] + Myristoyl-ACP (n-C14:0ACP) → 3-Oxohexadecanoyl-[acyl-carrier protein] + Acyl carrier protein + CO2  (cytosol)
   Genes: WP_067783287.1 or WP_067787003.1 or WP_067793152.1

25. 3-oxoacyl-[acyl-carrier-protein] reductase (n-C16:0), EC 2.3.1.86
   3-Oxohexadecanoyl-[acyl-carrier protein] + H+ + NADPH ⇌ R-3-hydroxypalmitoyl-[acyl-carrier protein] + NADP+  (cytosol)
   Genes: WP_067778476.1 or WP_067779129.1 or WP_067782284.1 or WP_067783842.1 or WP_067784440.1 or WP_067788718.1 or WP_067791604.1

26. 3-hydroxyacyl-[acyl-carrier-protein] dehydratase (n-C16:0), EC 4.2.1.59
   R-3-hydroxypalmitoyl-[acyl-carrier protein] → H2O + Trans-Hexadec-2-enoyl-[acyl-carrier protein]  (cytosol)

27. Enoyl-[acyl-carrier-protein] reductase (NADH) (n-C16:0), EC 1.3.1.9
   H+ + NADH + Trans-Hexadec-2-enoyl-[acyl-carrier protein] → NAD+ + Palmitoyl-ACP (n-C16:0ACP)  (cytosol)
   Genes: WP_067786966.1

28. 3-oxoacyl-[acyl-carrier-protein] synthase (n-C18:0), EC 2.3.1.41
   H+ + Malonyl-[acyl-carrier protein] + Palmitoyl-ACP (n-C16:0ACP) → 3-Oxooctadecanoyl-[acyl-carrier protein] + Acyl carrier protein + CO2  (cytosol)
   Genes: WP_067783287.1 or WP_067787003.1 or WP_067793152.1

29. 3-oxoacyl-[acyl-carrier-protein] reductase (n-C18:0), EC 1.1.1.100
   3-Oxooctadecanoyl-[acyl-carrier protein] + H+ + NADPH ⇌ (R)-3-Hydroxyoctadecanoyl-[acyl-carrier protein] + NADP+  (cytosol)
   Genes: WP_067778476.1 or WP_067779129.1 or WP_067782284.1 or WP_067783842.1 or WP_067784440.1 or WP_067788718.1 or WP_067791604.1

30. 3-hydroxyacyl-[acyl-carrier-protein] dehydratase (n-C18:0), EC 4.2.1.61
   (R)-3-Hydroxyoctadecanoyl-[acyl-carrier protein] → H2O + Trans-octadec-2-enoyl-[acyl-carrier protein]  (cytosol)

31. Enoyl-[acyl-carrier-protein] reductase (NADH) (n-C18:0), EC 1.3.1.9
   H+ + NADH + Trans-octadec-2-enoyl-[acyl-carrier protein] → NAD+ + Octadecanoyl-ACP (n-C18:0ACP)  (cytosol)
   Genes: WP_067786966.1

32. Acyl-[acyl-carrier-protein] synthetase (n-C14:0), EC 6.2.1.20
   Acyl carrier protein + ATP + Tetradecanoate (n-C14:0) → AMP + Myristoyl-ACP (n-C14:0ACP) + Diphosphate  (cytosol)
   Genes: WP_067788518.1

33. Acyl-[acyl-carrier-protein] synthetase  (n-C14:1), EC 6.2.1.20
   Acyl carrier protein + ATP + Tetradecenoate (n-C14:1) → AMP + Diphosphate + Cis-tetradec-7-enoyl-[acyl-carrier protein] (n-C14:1)  (cytosol)
   Genes: WP_067788518.1

34. 3-oxoacyl-[acyl-carrier-protein] synthase (n-C16:1), EC 2.3.1.41
   H+ + Malonyl-[acyl-carrier protein] + Cis-tetradec-7-enoyl-[acyl-carrier protein] (n-C14:1) → 3-oxo-cis-palm-9-eoyl-[acyl-carrier protein] + Acyl carrier protein + CO2  (cytosol)
   Genes: WP_067783287.1 or WP_067787003.1 or WP_067793152.1

35. 3-oxoacyl-[acyl-carrier-protein] reductase (n-C16:1), EC 1.1.1.100
   3-oxo-cis-palm-9-eoyl-[acyl-carrier protein] + H+ + NADPH → (R)-3-hydroxy-cis-palm-9-eoyl-[acyl-carrier protein] + NADP+  (cytosol)
   Genes: WP_067778476.1 or WP_067779129.1 or WP_067782284.1 or WP_067783842.1 or WP_067784440.1 or WP_067788718.1 or WP_067791604.1

36. 3-hydroxyacyl-[acyl-carrier-protein] dehydratase (n-C16:1), EC 4.2.1.61
   (R)-3-hydroxy-cis-palm-9-eoyl-[acyl-carrier protein] → H2O + Trans-3-cis-9-palmitoleoyl-[acyl-carrier protein]  (cytosol)

37. Enoyl-[acyl-carrier-protein] reductase (NADH) (n-C16:1), EC 1.3.1.9
   H+ + NADH + Trans-3-cis-9-palmitoleoyl-[acyl-carrier protein] → Cis-hexadec-9-enoyl-[acyl-carrier protein] (n-C16:1) + NAD+  (cytosol)
   Genes: WP_067786966.1

38. 3-oxoacyl-[acyl-carrier-protein] synthase (n-C18:1), EC 2.3.1.179
   H+ + Cis-hexadec-9-enoyl-[acyl-carrier protein] (n-C16:1) + Malonyl-[acyl-carrier protein] → 3-oxo-cis-vacc-11-enoyl-[acyl-carrier protein] + Acyl carrier protein + CO2  (cytosol)
   Genes: WP_067783287.1 or WP_067787003.1 or WP_067793152.1

39. 3-oxoacyl-[acyl-carrier-protein] reductase (n-C18:1), EC 1.1.1.100
   3-oxo-cis-vacc-11-enoyl-[acyl-carrier protein] + H+ + NADPH → (R)-3-hydroxy-cis-vacc-11-enoyl-[acyl-carrier protein] + NADP+  (cytosol)
   Genes: WP_067778476.1 or WP_067779129.1 or WP_067782284.1 or WP_067783842.1 or WP_067784440.1 or WP_067788718.1 or WP_067791604.1

40. 3-hydroxyacyl-[acyl-carrier-protein] dehydratase (n-C18:1), EC 4.2.1.61
   (R)-3-hydroxy-cis-vacc-11-enoyl-[acyl-carrier protein] → H2O + Trans-3-cis-11-vacceoyl-[acyl-carrier protein]  (cytosol)

41. Enoyl-[acyl-carrier-protein] reductase (NADH) (n-C18:1), EC 1.3.1.9
   H+ + NADH + Trans-3-cis-11-vacceoyl-[acyl-carrier protein] → NAD+ + Cis-octadec-11-enoyl-[acyl-carrier protein] (n-C18:1)  (cytosol)
   Genes: WP_067786966.1

42. Acyl-[acyl-carrier-protein] synthetase  (n-C16:0), EC 6.2.1.20
   Acyl carrier protein + ATP + Hexadecanoate (n-C16:0) → AMP + Palmitoyl-ACP (n-C16:0ACP) + Diphosphate  (cytosol)
   Genes: WP_067788518.1

43. Acyl-[acyl-carrier-protein] synthetase  (n-C16:1)
   Acyl carrier protein + ATP + Hexadecenoate (n-C16:1) → AMP + Cis-hexadec-9-enoyl-[acyl-carrier protein] (n-C16:1) + Diphosphate  (cytosol)
   Genes: WP_067788518.1

44. Acyl-[acyl-carrier-protein] synthetase  (n-C18:1)
   Acyl carrier protein + ATP + Octadecenoate (n-C18:1) → AMP + Cis-octadec-11-enoyl-[acyl-carrier protein] (n-C18:1) + Diphosphate  (cytosol)
   Genes: WP_067788518.1

45. Acyl-[acyl-carrier-protein] synthetase  (n-C18:0), EC 6.2.1.20
   Acyl carrier protein + ATP + Octadecanoate (n-C18:0) → AMP + Octadecanoyl-ACP (n-C18:0ACP) + Diphosphate  (cytosol)
   Genes: WP_067788518.1

46. Acyl-[acyl-carrier-protein] synthetase  (n-C12:0), EC 6.2.1.
   Acyl carrier protein + ATP + Dodecanoate (n-C12:0) → AMP + Dodecanoyl-ACP (n-C12:0ACP) + Diphosphate  (cytosol)
   Genes: WP_067788518.1

47. Acyl-[acyl-carrier-protein] synthetase  (n-C10:0), EC 6.2.1.20
   Acyl carrier protein + ATP + Decanoate (n-C10:0) → AMP + Decanoyl-ACP (n-C10:0ACP) + Diphosphate  (cytosol)
   Genes: WP_067788518.1

48. Acyl-[acyl-carrier-protein] synthetase  (n-C8:0), EC 6.2.1.
   Acyl carrier protein + ATP + Octanoate (n-C8:0) → AMP + Octanoyl-ACP (n-C8:0ACP) + Diphosphate  (cytosol)
   Genes: WP_067788518.1

49. Trans-2-decenoyl-ACP isomerase
   Trans-Dec-2-enoyl-[acyl-carrier protein] ⇌ Cis-dec-3-enoyl-[acyl-carrier protein] (n-C10:1)  (cytosol)

50. 3-oxoacyl-[acyl-carrier-protein] synthase (n-C12:1), EC 2.3.1.41
   Cis-dec-3-enoyl-[acyl-carrier protein] (n-C10:1) + H+ + Malonyl-[acyl-carrier protein] → 3-oxo-cis-dodec-5-enoyl-[acyl-carrier protein] + Acyl carrier protein + CO2  (cytosol)
   Genes: WP_067783287.1 or WP_067787003.1 or WP_067793152.1

51. 3-oxoacyl-[acyl-carrier-protein] reductase (n-C12:1), EC 1.1.1.100
   3-oxo-cis-dodec-5-enoyl-[acyl-carrier protein] + H+ + NADPH → (R)-3-hydroxy-cis-dodec-5-enoyl-[acyl-carrier protein] + NADP+  (cytosol)
   Genes: WP_067778476.1 or WP_067779129.1 or WP_067782284.1 or WP_067783842.1 or WP_067784440.1 or WP_067788718.1 or WP_067791604.1

52. 3-hydroxyacyl-[acyl-carrier-protein] dehydratase (n-C12:1), EC 4.2.1.61
   (R)-3-hydroxy-cis-dodec-5-enoyl-[acyl-carrier protein] → H2O + Trans-3-cis-5-dodecenoyl-[acyl-carrier protein]  (cytosol)

53. Enoyl-[acyl-carrier-protein] reductase (NADH) (n-C12:1), EC 1.3.1.9
   H+ + NADH + Trans-3-cis-5-dodecenoyl-[acyl-carrier protein] → Cis-dodec-5-enoyl-[acyl-carrier protein] (n-C12:1) + NAD+  (cytosol)
   Genes: WP_067786966.1

54. 3-oxoacyl-[acyl-carrier-protein] synthase (n-C14:1), EC 2.3.1.41
   Cis-dodec-5-enoyl-[acyl-carrier protein] (n-C12:1) + H+ + Malonyl-[acyl-carrier protein] → 3-oxo-cis-myristol-7-eoyl-[acyl-carrier protein] + Acyl carrier protein + CO2  (cytosol)
   Genes: WP_067783287.1 or WP_067787003.1 or WP_067793152.1

55. 3-oxoacyl-[acyl-carrier-protein] reductase (n-C14:1), EC 1.1.1.100
   3-oxo-cis-myristol-7-eoyl-[acyl-carrier protein] + H+ + NADPH → (R)-3-hydroxy-cis-myristol-7-eoyl-[acyl-carrier protein] + NADP+  (cytosol)
   Genes: WP_067778476.1 or WP_067779129.1 or WP_067782284.1 or WP_067783842.1 or WP_067784440.1 or WP_067788718.1 or WP_067791604.1

56. 3-hydroxyacyl-[acyl-carrier-protein] dehydratase (n-C14:1), EC 4.2.1.61
   (R)-3-hydroxy-cis-myristol-7-eoyl-[acyl-carrier protein] → H2O + Trans-3-cis-7-myristoleoyl-[acyl-carrier protein]  (cytosol)

57. Enoyl-[acyl-carrier-protein] reductase (NADH) (n-C14:1), EC 1.3.1.9
   H+ + NADH + Trans-3-cis-7-myristoleoyl-[acyl-carrier protein] → NAD+ + Cis-tetradec-7-enoyl-[acyl-carrier protein] (n-C14:1)  (cytosol)
   Genes: WP_067786966.1

58. D-alanine-D-alanine ligase (reversible), EC 6.3.2.4
   2 D-Alanine + ATP ⇌ ADP + D-Alanyl-D-alanine + H+ + Phosphate  (cytosol)
   Genes: WP_067781962.1

59. UDP-N-acetylmuramoyl-L-alanyl-D-glutamyl-meso-2,6-diaminopimeloyl-D-alanyl-D-alanine synthetase, EC 6.3.2.10
   D-Alanyl-D-alanine + ATP + UDP-N-acetylmuramoyl-L-alanyl-D-gamma-glutamyl-meso-2,6-diaminopimelate → ADP + H+ + Phosphate + UDP-N-acetylmuramoyl-L-alanyl-D-glutamyl-meso-2,6-diaminopimeloyl-D-alanyl-D-alanine  (cytosol)
   Genes: WP_067785758.1

60. Phospho-N-acetylmuramoyl-pentapeptide-transferase (meso-2,6-diaminopimelate), EC 2.7.8.13
   Undecaprenyl phosphate + UDP-N-acetylmuramoyl-L-alanyl-D-glutamyl-meso-2,6-diaminopimeloyl-D-alanyl-D-alanine → Undecaprenyl-diphospho-N-acetylmuramoyl-L-alanyl-D-glutamyl-meso-2,6-diaminopimeloyl-D-alanyl-D-alanine + UMP  (cytosol)
   Genes: WP_067786151.1

61. UDP-N-acetylglucosamine-N-acetylmuramyl-(pentapeptide)pyrophosphoryl-undecaprenol N-acetylglucosamine transferase, EC 2.4.1.227
   UDP-N-acetyl-D-glucosamine + Undecaprenyl-diphospho-N-acetylmuramoyl-L-alanyl-D-glutamyl-meso-2,6-diaminopimeloyl-D-alanyl-D-alanine → H+ + Undecaprenyl-diphospho-N-acetylmuramoyl-(N-acetylglucosamine)-L-ala-D-glu-meso-2,6-diaminopimeloyl-D-ala-D-ala + UDP  (cytosol)
   Genes: WP_067779248.1 or WP_067785749.1

62. PBP substrate translocator
   Undecaprenyl-diphospho-N-acetylmuramoyl-(N-acetylglucosamine)-L-ala-D-glu-meso-2,6-diaminopimeloyl-D-ala-D-ala [cytosol] ⇌ Undecaprenyl-diphospho-N-acetylmuramoyl-(N-acetylglucosamine)-L-ala-D-glu-meso-2,6-diaminopimeloyl-D-ala-D-ala [extracellular space]

63. Ethanolamine ammonia-lyase, EC 4.3.1.7
   Ethanolamine → Acetaldehyde + Ammonium  (cytosol)
   Genes: WP_067783724.1 and WP_084482863.1

64. Fatty-acid-CoA ligase (decanoate transport via vectoral Co-A coupling)
   ATP [cytosol] + CoA [cytosol] + Decanoate (n-C10:0) [periplasm] + H+ [periplasm] → AMP [cytosol] + Decanoyl-CoA (n-C10:0CoA) [cytosol] + H+ [cytosol] + Diphosphate [cytosol]
   Genes: WP_067779485.1 or WP_067780980.1 or WP_067781162.1 or WP_067782158.1 or WP_067782160.1 or WP_067783870.1 or WP_067785490.1 or WP_067788455.1 or WP_067788518.1 or WP_067788544.1

65. Fatty-acid-CoA ligase (dodecanoate transport via vectoral Co-A coupling)
   ATP [cytosol] + CoA [cytosol] + Dodecanoate (n-C12:0) [periplasm] + H+ [periplasm] → AMP [cytosol] + Dodecanoyl-CoA (n-C12:0CoA) [cytosol] + H+ [cytosol] + Diphosphate [cytosol]
   Genes: WP_067779485.1 or WP_067780980.1 or WP_067781162.1 or WP_067782158.1 or WP_067782160.1 or WP_067783870.1 or WP_067785490.1 or WP_067788455.1 or WP_067788518.1 or WP_067788544.1

66. Fatty-acid-CoA ligase (tetradecanoate transport via vectoral Co-A coupling)
   ATP [cytosol] + CoA [cytosol] + H+ [periplasm] + Tetradecanoate (n-C14:0) [periplasm] → AMP [cytosol] + H+ [cytosol] + Diphosphate [cytosol] + Tetradecanoyl-CoA (n-C14:0CoA) [cytosol]
   Genes: WP_067779485.1 or WP_067780980.1 or WP_067781162.1 or WP_067782158.1 or WP_067782160.1 or WP_067783870.1 or WP_067785490.1 or WP_067788455.1 or WP_067788518.1 or WP_067788544.1

67. Fatty-acid-CoA thioesterase (tetradecanoate), EC 3.1.2.2
   H2O + Tetradecanoyl-CoA (n-C14:0CoA) → CoA + H+ + Tetradecanoate (n-C14:0)  (cytosol)
   Genes: WP_084483515.1

68. Fatty-acid-CoA ligase (tetradecenoate transport via vectoral Co-A coupling)
   ATP [cytosol] + CoA [cytosol] + H+ [periplasm] + Tetradecenoate (n-C14:1) [periplasm] → AMP [cytosol] + H+ [cytosol] + Diphosphate [cytosol] + Tetradecenoyl-CoA (n-C14:1CoA) [cytosol]
   Genes: WP_067779485.1 or WP_067780980.1 or WP_067781162.1 or WP_067782160.1 or WP_067783870.1 or WP_067785490.1 or WP_067788455.1 or WP_067788518.1 or WP_067788544.1

69. Fatty-acid-CoA ligase (hexadecanoate transport via vectoral Co-A coupling)
   ATP [cytosol] + CoA [cytosol] + H+ [periplasm] + Hexadecanoate (n-C16:0) [periplasm] → AMP [cytosol] + H+ [cytosol] + Palmitoyl-CoA (n-C16:0CoA) [cytosol] + Diphosphate [cytosol]
   Genes: WP_067779485.1 or WP_067780980.1 or WP_067781162.1 or WP_067782158.1 or WP_067782160.1 or WP_067783870.1 or WP_067785490.1 or WP_067788455.1 or WP_067788518.1 or WP_067788544.1

70. Fatty-acid-CoA thioesterase (hexadecanoate), EC 3.1.2.22
   H2O + Palmitoyl-CoA (n-C16:0CoA) → CoA + H+ + Hexadecanoate (n-C16:0)  (cytosol)
   Genes: WP_084483515.1

71. Fatty-acid-CoA ligase (hexadecenoate transport via vectoral Co-A coupling)
   ATP [cytosol] + CoA [cytosol] + H+ [periplasm] + Hexadecenoate (n-C16:1) [periplasm] → AMP [cytosol] + H+ [cytosol] + Hexadecenoyl-CoA (n-C16:1CoA) [cytosol] + Diphosphate [cytosol]
   Genes: WP_067779485.1 or WP_067780980.1 or WP_067781162.1 or WP_067782160.1 or WP_067783870.1 or WP_067785490.1 or WP_067788455.1 or WP_067788518.1 or WP_067788544.1

72. Fatty-acid-CoA ligase (octadecanoate transport via vectoral Co-A coupling)
   ATP [cytosol] + CoA [cytosol] + H+ [periplasm] + Octadecanoate (n-C18:0) [periplasm] → AMP [cytosol] + H+ [cytosol] + Diphosphate [cytosol] + Stearoyl-CoA (n-C18:0CoA) [cytosol]
   Genes: WP_067779485.1 or WP_067780980.1 or WP_067781162.1 or WP_067782160.1 or WP_067783870.1 or WP_067785490.1 or WP_067788455.1 or WP_067788518.1 or WP_067788544.1

73. Fatty-acid-CoA thioesterase (octadecanoate), EC 3.1.2.2
   H2O + Stearoyl-CoA (n-C18:0CoA) → CoA + H+ + Octadecanoate (n-C18:0)  (cytosol)
   Genes: WP_084483515.1

74. Fatty-acid-CoA ligase (octadecenoate transport via vectoral Co-A coupling)
   ATP [cytosol] + CoA [cytosol] + H+ [periplasm] + Octadecenoate (n-C18:1) [periplasm] → AMP [cytosol] + H+ [cytosol] + Octadecenoyl-CoA (n-C18:1CoA) [cytosol] + Diphosphate [cytosol]
   Genes: WP_067779485.1 or WP_067780980.1 or WP_067781162.1 or WP_067782160.1 or WP_067783870.1 or WP_067785490.1 or WP_067788455.1 or WP_067788518.1 or WP_067788544.1

75. Fatty-acid-CoA ligase (hexanoate transport via vectoral Co-A coupling)
   ATP [cytosol] + CoA [cytosol] + H+ [periplasm] + Hexanoate (n-C6:0) [periplasm] → AMP [cytosol] + H+ [cytosol] + Hexanoyl-CoA (n-C6:0CoA) [cytosol] + Diphosphate [cytosol]
   Genes: WP_067779485.1 or WP_067780980.1 or WP_067781162.1 or WP_067782158.1 or WP_067782160.1 or WP_067783870.1 or WP_067785490.1 or WP_067788455.1 or WP_067788518.1 or WP_067788544.1

76. Fatty-acid-CoA ligase (octanoate transport via vectoral Co-A coupling)
   ATP [cytosol] + CoA [cytosol] + H+ [periplasm] + Octanoate (n-C8:0) [periplasm] → AMP [cytosol] + H+ [cytosol] + Octanoyl-CoA (n-C8:0CoA) [cytosol] + Diphosphate [cytosol]
   Genes: WP_067779485.1 or WP_067780980.1 or WP_067781162.1 or WP_067782158.1 or WP_067782160.1 or WP_067783870.1 or WP_067785490.1 or WP_067788455.1 or WP_067788518.1 or WP_067788544.1

77. Glucosamine-1-phosphate N-acetyltransferase, EC 2.3.1.157
   Acetyl-CoA + D-Glucosamine 1-phosphate → N-Acetyl-D-glucosamine 1-phosphate + CoA + H+  (cytosol)
   Genes: WP_067784496.1

78. UDP-N-acetylglucosamine diphosphorylase, EC 2.7.7.23
   N-Acetyl-D-glucosamine 1-phosphate + H+ + UTP → Diphosphate + UDP-N-acetyl-D-glucosamine  (cytosol)
   Genes: WP_067784496.1

79. UDP-N-acetylglucosamine 1-carboxyvinyltransferase, EC 2.5.1.7
   Phosphoenolpyruvate + UDP-N-acetyl-D-glucosamine → Phosphate + UDP-N-acetyl-3-O-(1-carboxyvinyl)-D-glucosamine  (cytosol)
   Genes: WP_067787575.1

80. UDP-N-acetylenolpyruvoylglucosamine reductase, EC 1.3.1.98
   H+ + NADPH + UDP-N-acetyl-3-O-(1-carboxyvinyl)-D-glucosamine → NADP+ + UDP-N-acetylmuramate  (cytosol)
   Genes: WP_084483477.1

81. UDP-N-acetylmuramoyl-L-alanine synthetase, EC 6.3.2.8
   L-Alanine + ATP + UDP-N-acetylmuramate → ADP + H+ + Phosphate + UDP-N-acetylmuramoyl-L-alanine  (cytosol)
   Genes: WP_067785746.1

82. UDP-N-acetylmuramoyl-L-alanyl-D-glutamate synthetase, EC 6.3.2.9
   ATP + D-Glutamate + UDP-N-acetylmuramoyl-L-alanine → ADP + H+ + Phosphate + UDP-N-acetylmuramoyl-L-alanyl-D-glutamate  (cytosol)
   Genes: WP_067785755.1

83. UDP-N-acetylmuramoyl-L-alanyl-D-glutamyl-meso-2,6-diaminopimelate synthetase, EC 6.3.2.13
   Meso-2,6-Diaminoheptanedioate + ATP + UDP-N-acetylmuramoyl-L-alanyl-D-glutamate → ADP + H+ + Phosphate + UDP-N-acetylmuramoyl-L-alanyl-D-gamma-glutamyl-meso-2,6-diaminopimelate  (cytosol)
   Genes: WP_067790380.1 or WP_084482971.1

84. Alpha-D-glucose cytidylyltransferase, EC 2.7.7.33
   CTP + D-Glucose 1-phosphate + H+ ⇌ Diphosphate + CDP-glucose  (cytosol)

85. CDP glucose 4 6 dehydratase, EC 4.2.1.45
   CDP-glucose → H2O + CDP-4-dehydro-6-deoxy-D-glucose  (cytosol)

86. CDP 4 dehydro 6 deoxyglucose reductase
   H+ + NADH + CDP-4-dehydro-6-deoxy-D-glucose → H2O + NAD+ + CDP-4-dehydro-3-6-dideoxy-D-glucose  (cytosol)

87. CDP abequose synthase
   H+ + NADH + CDP-4-dehydro-3-6-dideoxy-D-glucose → NAD+ + CDP-abequose  (cytosol)

88. Abequosyl transferase
   CDP-abequose + Undecaprenyl diphosphate galactose-rhamnose-mannose → CDP + H+ + Undecaprenyl diphosphate galactose-rhamnose-mannose-abequose  (cytosol)

89. O-antigen Acetyl-Transferase
   Acetyl-CoA + Undecaprenyl diphosphate galactose-rhamnose-mannose-abequose → CoA + Undecaprenyl diphosphate galactose-rhamnose-mannose-abequose-acetyl  (cytosol)

90. Glucose-1-phosphate thymidylyltransferase, EC 2.7.7.24
   DTTP + D-Glucose 1-phosphate + H+ → DTDPglucose + Diphosphate  (cytosol)
   Genes: WP_067786656.1

91. DTDPglucose 4,6-dehydratase, EC 4.2.1.46
   DTDPglucose → DTDP-4-dehydro-6-deoxy-D-glucose + H2O  (cytosol)
   Genes: WP_067778857.1 or WP_067786663.1 or WP_067789612.1

92. DTDP-4-dehydrorhamnose 3,5-epimerase, EC 5.1.3.13
   DTDP-4-dehydro-6-deoxy-D-glucose → DTDP-4-dehydro-6-deoxy-L-mannose  (cytosol)
   Genes: WP_067786654.1

93. DTDP-4-dehydrorhamnose reductase, EC 1.1.1.133
   DTDP-4-dehydro-6-deoxy-L-mannose + H+ + NADPH → DTDP-L-rhamnose + NADP+  (cytosol)
   Genes: WP_067791537.1

94. Rhamnosyl transferase
   DTDP-L-rhamnose + Undecaprenyl diphosphate galactose → DTDP + H+ + Undecaprenyl diphosphate galactose-rhamnose  (cytosol)

95. Mannosyl transferase
   GDP-D-mannose + Undecaprenyl diphosphate galactose-rhamnose → GDP + H+ + Undecaprenyl diphosphate galactose-rhamnose-mannose  (cytosol)

96. UTP-glucose-1-phosphate uridylyltransferase (irreversible), EC 2.7.7.9
   D-Glucose 1-phosphate + H+ + UTP → Diphosphate + UDPglucose  (cytosol)
   Genes: WP_084482903.1 or WP_084482998.1

97. UDPglucose 6-dehydrogenase, EC 1.1.1.22
   H2O + 2 NAD+ + UDPglucose → 3 H+ + 2 NADH + UDP-D-glucuronate  (cytosol)
   Genes: WP_067781253.1 or WP_067787129.1

98. Glutamine-fructose-6-phosphate transaminase, EC 2.6.1.16
   D-Fructose 6-phosphate + L-Glutamine → D-Glucosamine 6-phosphate + L-Glutamate  (cytosol)
   Genes: WP_067784951.1 or WP_067788131.1 or WP_067791042.1

99. Glutamate racemase, EC 5.1.1.3
   D-Glutamate ⇌ L-Glutamate  (cytosol)
   Genes: WP_067784205.1

100. Myo-inositol 1-phosphatase, EC 3.1.3.25
   H2O + 1D-myo-Inositol 1-phosphate → Myo-Inositol + Phosphate  (cytosol)
   Genes: WP_067793262.1 or WP_084482431.1

101. Undecaprenyl-diphosphatase
   H2O + Undecaprenyl diphosphate → H+ + Phosphate + Undecaprenyl phosphate  (cytosol)
   Genes: WP_067783951.1 or WP_084482611.1

102. Undecaprenol-phosphate galactosephosphotransferase
   2 H+ + Undecaprenyl phosphate + UDPgalactose → UMP + Undecaprenyl diphosphate galactose  (cytosol)

103. GDP-mannose phyrophosphatase, EC 3.6.1.21
   GDP-D-mannose + H2O → GMP + 2 H+ + D-Mannose 1-phosphate  (cytosol)

104. Mannose-1-phosphate guanylyltransferase (GDP), EC 2.7.7.22
   GDP + H+ + D-Mannose 1-phosphate → GDP-D-mannose + Phosphate  (cytosol)
   Genes: WP_067780945.1 or WP_067791532.1

Genes: WP_067778476.1, WP_067779129.1, WP_067782284.1, WP_067783842.1, WP_067784440.1, WP_067788718.1, WP_067791604.1, WP_067783287.1, WP_067787003.1, WP_067793152.1, WP_067788518.1, WP_067781962.1, WP_067786966.1, WP_067783724.1, WP_084482863.1, WP_084483515.1, WP_067779485.1, WP_067780980.1, WP_067781162.1, WP_067782158.1, WP_067782160.1, WP_067783870.1, WP_067785490.1, WP_067788455.1, WP_067788544.1, WP_067784496.1, WP_067786656.1, WP_084482903.1, WP_084482998.1, WP_067784951.1, WP_067788131.1, WP_067791042.1, WP_067784205.1, WP_067780945.1, WP_067791532.1, WP_067793262.1, WP_084482431.1, WP_067786151.1, WP_067786654.1, WP_067791537.1, WP_067778857.1, WP_067786663.1, WP_067789612.1, WP_067790380.1, WP_084482971.1, WP_067787575.1, WP_067779248.1, WP_067785749.1, WP_067785755.1, WP_067785746.1, WP_084483477.1, WP_067783951.1, WP_084482611.1, WP_067781253.1, WP_067787129.1, WP_067785758.1